A KEGG organism pathway
Organism: Microbacterium triticisoli (Prokaryotes > Bacteria > Actinomycetota > Microbacterium)
The steps and any description are KEGG's general ones. This genome's genes are matched to them by orthology.
Only part of this genome's gene assignments is listed here.

Genes:
  ffs (OED01_03850): signal recognition particle 4.5S RNA [K01983]
  secE (OED01_03695): preprotein translocase subunit SecE [K03073]
  secF (OED01_07880): preprotein translocase subunit SecF [K03074]
  secG (OED01_09560): preprotein translocase subunit SecG [K03075]
  secY (OED01_03465): preprotein translocase subunit SecY [K03076]
  lspA (OED01_09865): signal peptidase II [K03101; EC 3.4.23.36]
  ftsY (OED01_06980): fused signal recognition particle receptor [K03110]
  tatA (OED01_08355): sec-independent protein translocase protein TatA [K03116]
  tatC (OED01_08350): sec-independent protein translocase protein TatC [K03118]
  yidC (OED01_16335): YidC/Oxa1 family membrane protein insertase [K03217]

Name of this pathway: Protein export - Microbacterium triticisoli
KEGG pathway mimz03060
Class: Genetic Information Processing > Folding, sorting and degradation
